EMBL GEMs Enterococcus sulfureus ATCC 49903: Citric Acid Cycle
Organism: Enterococcus sulfureus ATCC 49903
6 reactions and 5 genes.
The model file names no subsystems; reactions are grouped by the subsystem or pathway that their identifiers have in BiGG, VMH, KEGG or MetaCyc, so a group may be only a fragment of its pathway.

1. Oxoglutarate dehydrogenase (dihydrolipoamide S-succinyltransferase) (AKGDb), EC 2.3.1.61
   CoA + S Succinyldihydrolipoamide -> Succinyl-CoA + Dihydrolipoamide  (cytosol)

2. Malate dehydrogenase (MDH), EC 1.1.1.37
   L-Malate + NAD+ <-> H+ + NADH + Oxaloacetate  (cytosol)
   Genes: WP_016184899.1

3. Citrate synthase (CS), EC 2.3.3.3
   Acetyl-CoA + H2O + Oxaloacetate -> Citrate + CoA + H+  (cytosol)
   Genes: WP_016186487.1

4. Aconitase (ACONT), EC 4.2.1.3
   Citrate <-> Isocitrate  (cytosol)
   Genes: WP_016186486.1

5. Isocitrate dehydrogenase (NADP) (ICDHyr), EC 1.1.1.42
   Isocitrate + NADP+ <-> 2-Oxoglutarate + CO2 + NADPH  (cytosol)
   Genes: WP_016186488.1

6. 2 oxoglutarate decarboxylase (OXGDC), EC 4.1.1.71
   2-Oxoglutarate + H+ -> CO2 + Succinic semialdehyde  (cytosol)
   Genes: WP_016186058.1

Genes: WP_016186486.1, WP_016186487.1, WP_016186488.1, WP_016184899.1, WP_016186058.1